Two-component system - Prochlorococcus marinus MIT 9303
KEGG pathway pmf02020
Organism: Prochlorococcus marinus MIT 9303 (Prokaryotes > Bacteria > Cyanobacteriota > Prochlorococcus)
Genes are placed on KEGG's reference pathway by orthology. The organism may not use every step.
Class: Environmental Information Processing > Signal transduction

Interactions and regulation (reference wiring, genes placed by orthology)
  Key: -> activation, -| inhibition, => induced expression, =| repressed expression, --- binding, -+- dissociation, ..> indirect effect, -/- lost interaction, ... state change.
  Orthophosphate is linked to phoR (relation type not given)
  Potassium cation is linked to P9303_14051 [envZ] (relation type not given)
  P9303_14051 [envZ] -> P9303_14041 [ompR] (phosphorylation)
  P9303_12791 [liaR] => P9303_12791 [liaR]
  P9303_09431 [sasA] -> rpaA (phosphorylation)

Genes
  phoR (P9303_11101): two-component sensor histidine kinase, phosphate sensing [K07636; EC 2.7.13.3]
  P9303_11081: ABC transporter, substrate binding protein, phosphate [K02040]
  P9303_11111: ABC transporter, substrate binding protein, phosphate [K02040]
  P9303_17591: ABC transporter, substrate binding protein, phosphate [K02040]
  P9303_03461: Acid phosphatase [K09474; EC 3.1.3.2]
  P9303_28361: Hypothetical protein [K09474; EC 3.1.3.2]
  P9303_14051: two-component sensor histidine kinase [K07638; EC 2.7.13.3]
  P9303_14041: two-component response regulator [K07659]
  ctaA (P9303_06441): Uncharacterized protein required for cytochrome oxidase assembly [K02259; EC 1.17.99.9]
  dnaA (P9303_08301): chromosomal replication initiator protein DnaA [K02313]
  P9303_18691: ABC transporter, substrate binding protein, possibly Mn [K11601]
  P9303_18701: ABC transporter, ATP binding domain, possibly Mn transporter [K11603; EC 7.2.2.5]
  P9303_18711: ABC transporter component, possibly Mn transport [K11602]
  nblS (P9303_05451): two-component sensor histidine kinase [K07769; EC 2.7.13.3]
  P9303_09431: two-component sensor histidine kinase [K08479; EC 2.7.13.3]
  rpaA (P9303_26471): two-component response regulator [K10697]
  rpaB (P9303_26531): two-component response regulator [K11329]
  ddpX (P9303_16701): D-ala-D-ala dipeptidase [K08641; EC 3.4.13.22]
  vanY (P9303_16751): putative carboxypeptidase [K07260; EC 3.4.17.14]
  P9303_11841: conserved hypothetical protein [K18346]
  P9303_14121: Fatty acid desaturase, type 2 [K10255; EC 1.14.19.23, 1.14.19.45]
  P9303_12791: Hypothetical protein [K11618]
  glnB (P9303_04671): Nitrogen regulatory protein P-II [K04751]
  glnA (P9303_16421): Glutamine synthetase, glutamate--ammonia ligase [K01915; EC 6.3.1.2]
  P9303_20881: possible pilin [K02650]
  P9303_28431: possible Tripartite transporter component (TRAP-T family), substrate binding protein [K11688]
  P9303_28441: possible Tripartite transporter component (TRAP-T family) [K11689]
  P9303_28451: possible Tripartite transporter component (TRAP-T family) [K11690]
  P9303_28321: Putative regulatory protein [K10914]
  wzb (P9303_22461): Low molecular weight phosphotyrosine protein phosphatase [K25307; EC 3.1.3.48]
  wecB (P9303_06751): UDP-N-acetylglucosamine 2-epimerase [K01791; EC 5.1.3.14]
